MapMan bin: Protein modification > lipidation > glycophosphatidylinositol (GPI) anchor addition > GPI pre-assembly > GPI N-acetylglucosamine transferase complex > component PIG-Q
Species: Oryza sativa ssp. japonica
Database: MapMan bin assignment (PLAZA 5.0)
Identifier: 18.3.4.1.1.5
Parent bin: Protein modification > lipidation > glycophosphatidylinositol (GPI) anchor addition > GPI pre-assembly > GPI N-acetylglucosamine transferase complex

Genes assigned to this bin (1):
- LOC9269143 (N-acetylglucosaminyl-phosphatidylinositol biosynthetic protein gpi1)
